Pyridoxal 5'-phosphate salvage in Streptomyces solincola

Class: Cofactor metabolism. Proteins placed by automatic annotation (unreviewed entries).

Sub-pathway: pyridoxal 5'-phosphate from pyridoxine 5'-phosphate
Step 1 of 1: pyridoxal 5'-phosphate synthase (EC 1.4.3.5). Genes: pdxH (C6N75_16830, A0A2S9PUG9)
  pyridoxine 5'-phosphate + O2 = pyridoxal 5'-phosphate + H2O2 [RHEA:15149]
  pyridoxamine 5'-phosphate + O2 + H2O = pyridoxal 5'-phosphate + H2O2 + NH4(+) [RHEA:15817]
